Cellular respiration > pyruvate oxidation
Actinidia chinensis, MapMan bin assignment (PLAZA 5.0)

Identifier: 2.2
Parent bin: Cellular respiration
Child terms with annotated genes: Cellular respiration > pyruvate oxidation > mitochondrial pyruvate dehydrogenase complex (9)

Cellular respiration > pyruvate oxidation > mitochondrial pyruvate dehydrogenase complex (9):
Actinidia00296, Actinidia02514, Actinidia04052, Actinidia08189, Actinidia18323, Actinidia18506, Actinidia18563, Actinidia21778, Actinidia32164
